Organism: Dictyoglomus turgidum DSM 6724. Proteins placed by automatic annotation (unreviewed entries).

Sub-pathway: L-histidine from 5-phospho-alpha-D-ribose 1-diphosphate
Step 3 of 9: phosphoribosyl-AMP cyclohydrolase (EC 3.5.4.19); phosphoribosyl-ATP diphosphatase (EC 3.6.1.31). Genes: hisI (Dtur_1127, B8E2C9)
  1-(5-phospho-beta-D-ribosyl)-5'-AMP + H2O = 1-(5-phospho-beta-D-ribosyl)-5-[(5-phospho-beta-D-ribosylamino)methylideneamino]imidazole-4-carboxamide [RHEA:20049]
  1-(5-phospho-beta-D-ribosyl)-ATP + H2O = 1-(5-phospho-beta-D-ribosyl)-5'-AMP + diphosphate + H(+) [RHEA:22828]
Step 5 of 9: imidazole glycerol-phosphate synthase (EC 4.3.2.10); glutaminase (EC 3.5.1.2). Genes: hisH (Dtur_1124, B8E2C6)
  5-[(5-phospho-1-deoxy-D-ribulos-1-ylimino)methylamino]-1-(5-phospho-beta-D-ribosyl)imidazole-4-carboxamide + L-glutamine = D-erythro-1-(imidazol-4-yl)glycerol 3-phosphate + 5-amino-1-(5-phospho-beta-D-ribosyl)imidazole-4-carboxamide + L-glutamate + H(+) [RHEA:24793]
  L-glutamine + H2O = L-glutamate + NH4(+) [RHEA:15889]
Step 7 of 9: histidinol-phosphate transaminase (EC 2.6.1.9). Genes: hisC (Dtur_1122, B8E2C4)
  L-histidinol phosphate + 2-oxoglutarate = 3-(imidazol-4-yl)-2-oxopropyl phosphate + L-glutamate [RHEA:23744]
Step 8 of 9: histidinol-phosphatase (EC 3.1.3.15). Genes: Dtur_0185 (B8E1I9)
  L-histidinol phosphate + H2O = L-histidinol + phosphate [RHEA:14465]

Pathway: L-histidine biosynthesis (amino-acid biosynthesis) in Dictyoglomus turgidum DSM 6724.
